Organism: Marivita geojedonensis. Proteins placed by automatic annotation (unreviewed entries).

Sub-pathway: N(2)-acetyl-L-ornithine from L-glutamate
Step 1 of 4: amino-acid N-acetyltransferase (EC 2.3.1.1); glutamate N-acetyltransferase (EC 2.3.1.35). Genes: argJ (MGEO_01645, A0A1X4NQN2)
  L-glutamate + acetyl-CoA = N-acetyl-L-glutamate + CoA + H(+) [RHEA:24292]
  N(2)-acetyl-L-ornithine + L-glutamate = N-acetyl-L-glutamate + L-ornithine [RHEA:15349]
Step 2 of 4: acetylglutamate kinase (EC 2.7.2.8). Genes: argB (MGEO_16935, A0A1X4NHC3)
  N-acetyl-L-glutamate + ATP = N-acetyl-L-glutamyl 5-phosphate + ADP [RHEA:14629]
Step 3 of 4: N-acetyl-gamma-glutamyl-phosphate reductase (EC 1.2.1.38). Genes: argC (MGEO_11135, A0A1X4NKK5)
  N-acetyl-L-glutamate 5-semialdehyde + phosphate + NADP(+) = N-acetyl-L-glutamyl 5-phosphate + NADPH + H(+) [RHEA:21588]
Step 4 of 4: acetylornithine transaminase (EC 2.6.1.11). Genes: argD (MGEO_04570, A0A1X4NPH8)
  N(2)-acetyl-L-ornithine + 2-oxoglutarate = N-acetyl-L-glutamate 5-semialdehyde + L-glutamate [RHEA:18049]

Sub-pathway: carbamoyl phosphate from bicarbonate
Step 1 of 1: carbamoyl-phosphate synthase (glutamine-hydrolyzing) (EC 6.3.5.5). Genes: carA (MGEO_07285, A0A1X4NMT1)
  hydrogencarbonate + L-glutamine + 2 ATP + H2O = carbamoyl phosphate + L-glutamate + 2 ADP + phosphate + 2 H(+) [RHEA:18633]
  L-glutamine + H2O = L-glutamate + NH4(+) [RHEA:15889]
Step 1 of 1: carbamoyl-phosphate synthase (glutamine-hydrolyzing) (EC 6.3.5.5); carbamoyl-phosphate synthase (ammonia) (EC 6.3.4.16). Genes: carB (MGEO_18630, A0A1X4NDI5)
  hydrogencarbonate + L-glutamine + 2 ATP + H2O = carbamoyl phosphate + L-glutamate + 2 ADP + phosphate + 2 H(+) [RHEA:18633]
  hydrogencarbonate + NH4(+) + 2 ATP = carbamoyl phosphate + 2 ADP + phosphate + 2 H(+) [RHEA:18029]

Sub-pathway: L-arginine from L-ornithine and carbamoyl phosphate
Step 2 of 3: argininosuccinate synthase (EC 6.3.4.5). Genes: argG (MGEO_12710, A0A1X4NJK8)
  L-citrulline + L-aspartate + ATP = 2-(N(omega)-L-arginino)succinate + AMP + diphosphate + H(+) [RHEA:10932]
Step 3 of 3: argininosuccinate lyase (EC 4.3.2.1). Genes: argH (MGEO_17550, A0A1X4NGE7)
  2-(N(omega)-L-arginino)succinate = fumarate + L-arginine [RHEA:24020]

Pathway: L-arginine biosynthesis (amino-acid biosynthesis) in Marivita geojedonensis.
